Lipoic acid metabolism - Bdellovibrio bacteriovorus Tiberius
KEGG pathway bbat00785
Organism: Bdellovibrio bacteriovorus Tiberius (Prokaryotes > Bacteria > Bdellovibrionota > Bdellovibrio)
Derived from the reference map by orthology, which does not show that the pathway is active here.
Class: Metabolism > Metabolism of cofactors and vitamins

[Pyruvate oxidation, pyruvate => acetyl-CoA (module M00307, complete in this genome)]
Step 1: Pyruvate + Thiamin diphosphate => 2-(alpha-Hydroxyethyl)thiamine diphosphate. Pyruvate + Thiamin diphosphate <=> 2-(alpha-Hydroxyethyl)thiamine diphosphate + CO2 (R00014, EC 1.2.4.1). Catalysed by pyruvate dehydrogenase E1 component: ace (Bdt_0386).
Step 2: 2-(alpha-Hydroxyethyl)thiamine diphosphate + Enzyme N6-(lipoyl)lysine <=> [Dihydrolipoyllysine-residue acetyltransferase] S-acetyldihydrolipoyllysine + Thiamin diphosphate (R03270, EC 1.2.4.1). Catalysed by pyruvate dehydrogenase E1 component: ace.
Step 3: [Dihydrolipoyllysine-residue acetyltransferase] S-acetyldihydrolipoyllysine => Acetyl-CoA + Enzyme N6-(dihydrolipoyl)lysine. Acetyl-CoA + Enzyme N6-(dihydrolipoyl)lysine <=> CoA + [Dihydrolipoyllysine-residue acetyltransferase] S-acetyldihydrolipoyllysine (R02569, EC 2.3.1.12). Catalysed by pyruvate dehydrogenase E2 component (dihydrolipoyllysine-residue acetyltransferase): pdhC (Bdt_0741).
* Alternative to steps 1-3: Pyruvate => Acetyl-CoA. Pyruvate + CoA + NAD+ <=> Acetyl-CoA + CO2 + NADH + H+ (R00209, EC 1.2.1.104). Catalysed by pyruvate dehydrogenase E1 component: ace; dihydrolipoyl dehydrogenase: pdhD (Bdt_0740), lpdA (Bdt_2649); pyruvate dehydrogenase E2 component (dihydrolipoyllysine-residue acetyltransferase): pdhC.
Step 4: Enzyme N6-(dihydrolipoyl)lysine <=> Enzyme N6-(lipoyl)lysine. Enzyme N6-(dihydrolipoyl)lysine + NAD+ <=> Enzyme N6-(lipoyl)lysine + NADH + H+ (R07618, EC 1.8.1.4). Catalysed by dihydrolipoyl dehydrogenase: pdhD, lpdA.

[Glycine cleavage system (module M00621, complete in this genome)]
Step 1: Glycine + Lipoylprotein <=> [Protein]-S8-aminomethyldihydrolipoyllysine + CO2 (R03425, EC 1.4.4.2). Catalysed by glycine cleavage system P protein (glycine dehydrogenase): Bdt_0661.
Step 2: [Protein]-S8-aminomethyldihydrolipoyllysine + Tetrahydrofolate <=> Dihydrolipoylprotein + 5,10-Methylenetetrahydrofolate + Ammonia (R04125, EC 2.1.2.10). Catalysed by glycine cleavage system T protein (aminomethyltransferase): Bdt_0654.
Step 3: Dihydrolipoylprotein <=> Lipoylprotein. Dihydrolipoylprotein + NAD+ <=> Lipoylprotein + NADH + H+ (R03815, EC 1.8.1.4). Catalysed by dihydrolipoyl dehydrogenase: pdhD, lpdA.
Step 4: From the substrate of step 2: Glycine + Tetrahydrofolate => Ammonia + 5,10-Methylenetetrahydrofolate. Glycine + Tetrahydrofolate + NAD+ <=> 5,10-Methylenetetrahydrofolate + Ammonia + CO2 + NADH + H+ (R01221, EC 1.4.1.27). Catalysed by glycine cleavage system P protein (glycine dehydrogenase): Bdt_0661; dihydrolipoyl dehydrogenase: pdhD, lpdA; glycine cleavage system T protein (aminomethyltransferase): Bdt_0654; glycine cleavage system H protein: Bdt_2486.

[Lipoic acid biosynthesis, plants and bacteria, octanoyl-ACP => dihydrolipoyl-E2/H (module M00881, partly present)]
Step 1: Octanoyl-[acp] => [Lipoyl-carrier protein E2]-N6-octanoyl-L-lysine. Octanoyl-[acp] + Lipoyl-carrier protein E2 <=> [Lipoyl-carrier protein E2]-N6-octanoyl-L-lysine + Acyl-carrier protein (R12427, EC 2.3.1.181). Catalysed by lipoyl(octanoyl) transferase: lipB (Bdt_0731).
Step 2: [Lipoyl-carrier protein E2]-N6-octanoyl-L-lysine => Enzyme N6-(dihydrolipoyl)lysine. Reaction R12423. No gene is listed for this step.
Step 3: From the substrate of step 1: Octanoyl-[acp] => [Glycine cleavage system H]-N6-octanoyl-L-lysine. Octanoyl-[acp] + Glycine cleavage system H <=> [Glycine cleavage system H]-N6-octanoyl-L-lysine + Acyl-carrier protein (R12428, EC 2.3.1.181). Catalysed by lipoyl(octanoyl) transferase: lipB.
Step 4: [Glycine cleavage system H]-N6-octanoyl-L-lysine => Dihydrolipoylprotein. Reaction R12424. No gene is listed for this step.

[Further reactions]
* 2-Oxoglutarate + Thiamin diphosphate => 3-Carboxy-1-hydroxypropyl-ThPP. 2-Oxoglutarate + Thiamin diphosphate <=> 3-Carboxy-1-hydroxypropyl-ThPP + CO2 (R00621, EC 1.2.4.2). Catalysed by 2-oxoglutarate dehydrogenase E1 component: sucA (Bdt_2647).
* 3-Carboxy-1-hydroxypropyl-ThPP + Enzyme N6-(lipoyl)lysine <=> [Dihydrolipoyllysine-residue succinyltransferase] S-succinyldihydrolipoyllysine + Thiamin diphosphate (R03316, EC 1.2.4.2). Catalysed by 2-oxoglutarate dehydrogenase E1 component: sucA.
* Links Thiamin diphosphate + 3-Methyl-2-oxobutanoic acid and 2-Methyl-1-hydroxypropyl-ThPP. 3-Methyl-2-oxobutanoic acid + Thiamin diphosphate <=> 2-Methyl-1-hydroxypropyl-ThPP + CO2 (R07599, EC 1.2.4.4). Catalysed by 2-oxoisovalerate dehydrogenase E1 component subunit alpha: Bdt_0917; 2-oxoisovalerate dehydrogenase E1 component subunit beta: Bdt_0918.
* Links 2-Methyl-1-hydroxypropyl-ThPP + Enzyme N6-(lipoyl)lysine and Thiamin diphosphate + [Dihydrolipoyllysine-residue (2-methylpropanoyl)transferase] S-(2-methylpropanoyl)dihydrolipoyllysine. 2-Methyl-1-hydroxypropyl-ThPP + Enzyme N6-(lipoyl)lysine <=> [Dihydrolipoyllysine-residue (2-methylpropanoyl)transferase] S-(2-methylpropanoyl)dihydrolipoyllysine + Thiamin diphosphate (R07600, EC 1.2.4.4). Catalysed by 2-oxoisovalerate dehydrogenase E1 component subunit alpha: Bdt_0917; 2-oxoisovalerate dehydrogenase E1 component subunit beta: Bdt_0918.
* Links Thiamin diphosphate + 4-Methyl-2-oxopentanoate and 3-Methyl-1-hydroxybutyl-ThPP. 4-Methyl-2-oxopentanoate + Thiamin diphosphate <=> 3-Methyl-1-hydroxybutyl-ThPP + CO2 (R07601, EC 1.2.4.4). Catalysed by 2-oxoisovalerate dehydrogenase E1 component subunit alpha: Bdt_0917; 2-oxoisovalerate dehydrogenase E1 component subunit beta: Bdt_0918.
* Links 3-Methyl-1-hydroxybutyl-ThPP + Enzyme N6-(lipoyl)lysine and Thiamin diphosphate + [Dihydrolipoyllysine-residue (2-methylpropanoyl)transferase] S-(3-methylbutanoyl)dihydrolipoyllysine. 3-Methyl-1-hydroxybutyl-ThPP + Enzyme N6-(lipoyl)lysine <=> [Dihydrolipoyllysine-residue (2-methylpropanoyl)transferase] S-(3-methylbutanoyl)dihydrolipoyllysine + Thiamin diphosphate (R07602, EC 1.2.4.4). Catalysed by 2-oxoisovalerate dehydrogenase E1 component subunit alpha: Bdt_0917; 2-oxoisovalerate dehydrogenase E1 component subunit beta: Bdt_0918.
* Links Thiamin diphosphate + (S)-3-Methyl-2-oxopentanoic acid and 2-Methyl-1-hydroxybutyl-ThPP. (S)-3-Methyl-2-oxopentanoic acid + Thiamin diphosphate <=> 2-Methyl-1-hydroxybutyl-ThPP + CO2 (R07603, EC 1.2.4.4). Catalysed by 2-oxoisovalerate dehydrogenase E1 component subunit alpha: Bdt_0917; 2-oxoisovalerate dehydrogenase E1 component subunit beta: Bdt_0918.
* Links 2-Methyl-1-hydroxybutyl-ThPP + Enzyme N6-(lipoyl)lysine and Thiamin diphosphate + [Dihydrolipoyllysine-residue (2-methylpropanoyl)transferase] S-(2-methylbutanoyl)dihydrolipoyllysine. 2-Methyl-1-hydroxybutyl-ThPP + Enzyme N6-(lipoyl)lysine <=> [Dihydrolipoyllysine-residue (2-methylpropanoyl)transferase] S-(2-methylbutanoyl)dihydrolipoyllysine + Thiamin diphosphate (R07604, EC 1.2.4.4). Catalysed by 2-oxoisovalerate dehydrogenase E1 component subunit alpha: Bdt_0917; 2-oxoisovalerate dehydrogenase E1 component subunit beta: Bdt_0918.
* [Dihydrolipoyllysine-residue succinyltransferase] S-glutaryldihydrolipoyllysine => Enzyme N6-(dihydrolipoyl)lysine + Glutaryl-CoA. Glutaryl-CoA + Enzyme N6-(dihydrolipoyl)lysine <=> CoA + [Dihydrolipoyllysine-residue succinyltransferase] S-glutaryldihydrolipoyllysine (R02571, EC 2.3.1.61). Catalysed by 2-oxoglutarate dehydrogenase E2 component (dihydrolipoamide succinyltransferase): sucB (Bdt_2648).
* [Dihydrolipoyllysine-residue succinyltransferase] S-succinyldihydrolipoyllysine => Succinyl-CoA + Enzyme N6-(dihydrolipoyl)lysine. Succinyl-CoA + Enzyme N6-(dihydrolipoyl)lysine <=> CoA + [Dihydrolipoyllysine-residue succinyltransferase] S-succinyldihydrolipoyllysine (R02570, EC 2.3.1.61). Catalysed by 2-oxoglutarate dehydrogenase E2 component (dihydrolipoamide succinyltransferase): sucB.
* (R)-Lipoate => Lipoyl-AMP. ATP + (R)-Lipoate <=> Diphosphate + Lipoyl-AMP (R07770, EC 6.3.1.20). Catalysed by lipoate---protein ligase: lplA (Bdt_2445).
* Octanoic acid => [Lipoyl-carrier protein E2]-N6-octanoyl-L-lysine. ATP + Octanoic acid + Lipoyl-carrier protein E2 <=> [Lipoyl-carrier protein E2]-N6-octanoyl-L-lysine + AMP + Diphosphate (R12429, EC 6.3.1.20). Catalysed by lipoate---protein ligase: lplA.
* (R)-Lipoate => Lipoylprotein. ATP + (R)-Lipoate + Glycine cleavage system H <=> Lipoylprotein + AMP + Diphosphate (R12433, EC 6.3.1.20). Catalysed by lipoate---protein ligase: lplA.
* Dihydrolipoate => Dihydrolipoyl-AMP. ATP + Dihydrolipoate <=> Dihydrolipoyl-AMP + Diphosphate (R12434). Catalysed by lipoate---protein ligase: lplA.
* (R)-Lipoate => Enzyme N6-(lipoyl)lysine. ATP + (R)-Lipoate + Lipoyl-carrier protein E2 <=> Enzyme N6-(lipoyl)lysine + AMP + Diphosphate (R12449, EC 6.3.1.20). Catalysed by lipoate---protein ligase: lplA.

[Modules complete in this genome]
* Glycine cleavage system (M00621)
* Pyruvate oxidation, pyruvate => acetyl-CoA (M00307)
